# alpha-Linolenic acid metabolism - Gambusia affinis (western mosquitofish)
KEGG pathway gaf00592
Organism: Gambusia affinis (western mosquitofish) (Eukaryotes > Animals > Fishes > other Teleostei)
Projected from a reference pathway through KEGG orthologs, so not all of it need apply to this organism.
Class: Metabolism > Lipid metabolism

Reactions
- OPC8-CoA => trans-2-Enoyl-OPC8-CoA. OPC8-CoA + FAD <=> trans-2-Enoyl-OPC8-CoA + FADH2 (R07888, EC 1.3.3.6). Catalysed by acyl-CoA oxidase: acox1 (122830243), acox3 (122820471).
- 3-Oxo-OPC8-CoA => OPC6-CoA. OPC6-CoA + Acetyl-CoA <=> CoA + 3-Oxo-OPC8-CoA (R07891, EC 2.3.1.16). Catalysed by acetyl-CoA acyltransferase 1: acaa1 (122828942).
- OPC6-CoA => trans-2-Enoyl-OPC6-CoA. OPC6-CoA + FAD <=> trans-2-Enoyl-OPC6-CoA + FADH2 (R07892, EC 1.3.3.6). Catalysed by acyl-CoA oxidase: acox1, acox3.
- 3-Oxo-OPC6-CoA => OPC4-CoA. OPC4-CoA + Acetyl-CoA <=> CoA + 3-Oxo-OPC6-CoA (R07895, EC 2.3.1.16). Catalysed by acetyl-CoA acyltransferase 1: acaa1.
- OPC4-CoA => trans-2-Enoyl-OPC4-CoA. OPC4-CoA + FAD <=> trans-2-Enoyl-OPC4-CoA + FADH2 (R07896, EC 1.3.3.6). Catalysed by acyl-CoA oxidase: acox1, acox3.
- 3-Oxo-OPC4-CoA => (+)-7-Isojasmonic acid CoA. (+)-7-Isojasmonic acid CoA + Acetyl-CoA <=> CoA + 3-Oxo-OPC4-CoA (R07899, EC 2.3.1.16). Catalysed by acetyl-CoA acyltransferase 1: acaa1.
- (9Z,12Z,15Z)-Octadecatrienoic acid => Stearidonic acid. (9Z,12Z,15Z)-Octadecatrienoic acid + Reduced acceptor + Oxygen <=> Stearidonic acid + Acceptor + 2 H2O (R07861, EC 1.14.19.-). Catalysed by acyl-CoA 6-desaturase (Delta-6 desaturase): 122835839, fads2 (122835840), 122835841.
- Phosphatidylcholine => (9Z,12Z,15Z)-Octadecatrienoic acid. Phosphatidylcholine + H2O <=> 1-Acyl-sn-glycero-3-phosphocholine + (9Z,12Z,15Z)-Octadecatrienoic acid (R07859, EC 3.1.1.4). Catalysed by secretory phospholipase A2: proca1 (122833061), 122819596, pla2g3 (122819710), 122827867, pla2g10 (122821499), 122828290, 122828291, pla2g12b (122842916), 122829058, pla2g12a (122829097); phospholipase B1, membrane-associated: plb1 (122846558), 122825857; cytosolic phospholipase A2: pla2g4ab (122838744), 122821315; calcium-independent phospholipase A2: pla2g6 (122829972); HRAS-like suppressor 3: 122846165, 122836962, plaat1l (122826947), 122827777.
- Phosphatidylcholine => (9Z,12Z,15Z)-Octadecatrienoic acid. Phosphatidylcholine + H2O <=> 2-Acyl-sn-glycero-3-phosphocholine + (9Z,12Z,15Z)-Octadecatrienoic acid (R07860, EC 3.1.1.32). Catalysed by HRAS-like suppressor 3: 122846165, 122836962, plaat1l, 122827777.

Compounds on the reference map, across all species
Phosphatidylcholine; (9S,13S,15Z)-12-Oxophyto-10,15-dienoate; (9Z,15Z)-(13S)-12,13-Epoxyoctadeca-9,11,15-trienoic acid; (9S,13S,15Z)-12-Oxo-10,11-dihydrophyto-15-enoate; 13(S)-HPOT; (9Z,12Z,15Z)-Octadecatrienoic acid; (-)-Jasmonic acid; 3-Hexenol; Methyl jasmonate; Stearidonic acid; Traumatic acid; Traumatin; 3-Hexenal; 12-Oxo-9(Z)-dodecenoic acid; 13(S)-HOT; (+)-7-Isojasmonic acid; (+)-7-Isomethyljasmonate; Etherolenic acid; Colnelenic acid; 9(S)-HPOT; 9-Oxononanoic acid; 3,6-Nonadienal; 9,10-EOT; 10-OPDA; 9(S)-HOT; OPC8-CoA; trans-2-Enoyl-OPC8-CoA; 3-Oxo-OPC8-CoA; OPC6-CoA; trans-2-Enoyl-OPC6-CoA; 3-Oxo-OPC6-CoA; OPC4-CoA; trans-2-Enoyl-OPC4-CoA; 3-Oxo-OPC4-CoA; (+)-7-Isojasmonic acid CoA; 2(R)-HPOT; 2(R)-HOT; Heptadecatrienal; Norlinolenic acid; Volicitin; 17-Hydroxylinolenic acid; (3Z)-Hex-3-en-1-yl acetate; 9-Hydroxy-12-oxo-10(E),15(Z)-octadecadienoic acid; 9-Hydroxy-12-oxo-15(Z)-octadecenoic acid
